Protein biosynthesis > ribosome biogenesis > large ribosomal subunit (LSU) > LSU proteome > component RPL28
Aquilegia oxysepala, MapMan bin assignment (PLAZA 5.0)

Identifier: 17.1.2.1.29
Parent bin: Protein biosynthesis > ribosome biogenesis > large ribosomal subunit (LSU) > LSU proteome

Genes assigned to this bin (2):
- Aqoxy7G01309
- Aqoxy7G01312
